# Lipid metabolism > fatty acid biosynthesis > endoplasmic reticulum-localized fatty acid elongase (FAE) system > fatty acid elongation complex > 3-ketoacyl-CoA reductase (KCR)

Organism: Acer truncatum
Source: MapMan bin assignment (PLAZA 5.0)

Genes assigned to this bin (1):
- Atru.chr11.2202

Identifier: 5.1.6.1.1
Parent bin: Lipid metabolism > fatty acid biosynthesis > endoplasmic reticulum-localized fatty acid elongase (FAE) system > fatty acid elongation complex
